# Protein translocation > mitochondrion > inner mitochondrion membrane TIM translocation system > phosphatase component Tim50

Organism: Anthoceros agrestis
Source: MapMan bin assignment (PLAZA 5.0)

Genes assigned to this bin (1):
- AagrBONN_evm.TU.Sc2ySwM_344.3649

Identifier: 23.2.3.7
Parent bin: Protein translocation > mitochondrion > inner mitochondrion membrane TIM translocation system
